Organism: Glycine max
Source: MapMan bin assignment (MapMan store resource 533)

Genes assigned to this bin (8):
LOC100819192, LOC100790396, 4CL2, LOC100779668, glyma.01g232400, LOC100780741, LOC100810418, 4CL1

MapMan bin: Secondary metabolism > phenolics > p-coumaroyl-CoA biosynthesis > p-coumarate:CoA ligase (4CL)
Identifier: 9.2.1.3
Parent bin: Secondary metabolism > phenolics > p-coumaroyl-CoA biosynthesis
